Protein translocation > peroxisome > importomer translocation system > cargo-receptor docking complex
Cucumis sativus L., MapMan bin assignment (PLAZA 5.0)

Identifier: 23.4.1.2
Parent bin: Protein translocation > peroxisome > importomer translocation system
Child terms with annotated genes: Protein translocation > peroxisome > importomer translocation system > cargo-receptor docking complex > component Pex13 (1); Protein translocation > peroxisome > importomer translocation system > cargo-receptor docking complex > component Pex14 (1)

Protein translocation > peroxisome > importomer translocation system > cargo-receptor docking complex > component Pex13 (1):
- CsaV3_4G002560

Protein translocation > peroxisome > importomer translocation system > cargo-receptor docking complex > component Pex14 (1):
CsaV3_1G001520
